Protein modification > glycosylation > O-linked glycosylation > serine/threonine O-linked glycosylation > O-fucosyltransferase (OFT1)
Populus trichocarpa, MapMan bin assignment (PLAZA 5.0)

Identifier: 18.1.2.2.3
Parent bin: Protein modification > glycosylation > O-linked glycosylation > serine/threonine O-linked glycosylation

Genes assigned to this bin (2):
- LOC18103889 (O-fucosyltransferase 23)
- LOC7457629 (O-fucosyltransferase 23)
